Alanine and Aspartate Metabolism in Corynebacterium timonense 5401744
Subsystem of EMBL GEMs Corynebacterium timonense 5401744, a genome-scale metabolic model of Corynebacterium timonense 5401744. It holds 9 reactions and 10 genes.
The model file names no subsystems; reactions are grouped by the subsystem or pathway that their identifiers have in BiGG, VMH, KEGG or MetaCyc, so a group may be only a fragment of its pathway.

1. Alanine racemase (ALAR), EC 5.1.1.1
   L-Alanine <=> D-Alanine  (cytosol)
   Genes: WP_040421221.1

2. D-Amino acid dehydrogenase (DAAD), EC 1.4.99.1
   D-Alanine + FAD + H2O => FADH2 + Ammonium + Pyruvate  (cytosol)
   Genes: WP_019192906.1

3. L-alanine transaminase (ALATA_L), EC 2.6.1.2
   2-Oxoglutarate + L-Alanine <=> L-Glutamate + Pyruvate  (cytosol)
   Genes: WP_019194761.1 or WP_040421327.1

4. Aspartate transaminase (ASPTA), EC 2.6.1.1
   2-Oxoglutarate + L-Aspartate <=> L-Glutamate + Oxaloacetate  (cytosol)
   Genes: WP_019194648.1 or WP_019194761.1 or WP_040421327.1

5. E L-alanine-alpha-keto acid aminotransferase (ASPTA6), EC 2.6.1.12
   L-Alanine + Oxaloacetate <=> L-Aspartate + Pyruvate  (cytosol)
   Genes: WP_019193707.1

6. Asparagine synthase (glutamine-hydrolysing) (ASNS1), EC 6.3.5.4
   L-Aspartate + ATP + L-Glutamine + H2O => AMP + L-Asparagine + L-Glutamate + H+ + Diphosphate  (cytosol)
   Genes: WP_081582811.1

7. L-asparaginase (ASNN), EC 3.5.1.38
   L-Asparagine + H2O => L-Aspartate + Ammonium  (cytosol)
   Genes: WP_019193075.1

8. L-aspartate oxidase (ASPO1), EC 1.4.3.2
   L-Aspartate + H2O + O2 => Hydrogen peroxide + Ammonium + Oxaloacetate  (cytosol)
   Genes: WP_019194967.1

9. L-aspartase (ASPT), EC 4.3.1.1
   L-Aspartate => Fumarate + Ammonium  (cytosol)
   Genes: WP_040421649.1

Genes: WP_040421221.1, WP_019194761.1, WP_040421327.1, WP_019193075.1, WP_081582811.1, WP_019194967.1, WP_040421649.1, WP_019194648.1, WP_019193707.1, WP_019192906.1